Organism: Durio zibethinus
Source: MapMan bin assignment (PLAZA 5.0)

Genes assigned to this bin (3):
- Duzib151G0623
- Duzib138G0113
- Duzib211G0345

MapMan bin: Photosynthesis > photophosphorylation > photosystem I > PS-I complex > component PsaD
Identifier: 1.1.4.2.4
Parent bin: Photosynthesis > photophosphorylation > photosystem I > PS-I complex
